Organism: Dictyostelium discoideum

Inferred computationally, by protein orthology, from the curated human pathway; names of forms and residue numbers follow that pathway's proteins.

Steps (the source gives no order):

Step 1: Addition of GlcNAc to the Tn antigen via an alpha-1,3 linkage forms a Core 5 glycoprotein
Inputs: GalNAc-MUC19(?-6254) (DDB_G0279255) + UDP-GlcNAc
Outputs: Core 5 (MUC19) (DDB_G0279255) + UDP
Compartment: Golgi lumen
Where:
  GalNAc-MUC19(?-6254) (DDB_G0279255): with O-(N-acetylamino)galactosyl-L-serine
  UDP-GlcNAc = UDP-N-acetyl-alpha-D-glucosamine(2-)
  Core 5 (MUC19) (DDB_G0279255): with O-(N-acetylamino)galactosyl-L-serine

Step 2: Addition of GlcNAc to the Tn antigen via a beta-1,6 linkage forms a Core 6 glycoprotein
Inputs: GalNAc-MUC19(?-6254) (DDB_G0279255) + UDP-GlcNAc
Outputs: Core 6 (MUC19) (DDB_G0279255) + UDP
Compartment: Golgi lumen
Where:
  Core 6 (MUC19) (DDB_G0279255): with O-(N-acetylamino)galactosyl-L-serine

Step 3: Addition of GalNAc to the Tn antigen via an alpha-1,6 linkage forms a Core 7 glycoprotein
Inputs: UDP-GalNAc + GalNAc-MUC19(?-6254) (DDB_G0279255)
Outputs: Core 7 (MUC19) (DDB_G0279255) + UDP
Compartment: Golgi lumen
Where:
  UDP-GalNAc = UDP-N-acetyl-D-galactosamine(2-)
  Core 7 (MUC19) (DDB_G0279255): with O-(N-acetylamino)galactosyl-L-serine

Step 4: Addition of galactose to the Tn antigen via an alpha-1,3 linkage forms a Core 8 glycoprotein
Inputs: GalNAc-MUC19(?-6254) (DDB_G0279255) + UDP-Gal
Outputs: Core 8 (MUC19) (DDB_G0279255) + UDP
Compartment: Golgi lumen
Where:
  UDP-Gal = UDP-alpha-D-galactose(2-)
  Core 8 (MUC19) (DDB_G0279255): with O-(N-acetylamino)galactosyl-L-serine

Members (1): DDB_G0279255

Pathway: O-linked glycosylation of mucins
Reactome R-DDI-913709; GO: protein O-linked glycosylation via N-acetylgalactosamine (GO:0016266)

Part of: O-linked glycosylation

PMID: 17988798